Organism: Nocardioides panzhihuensis. Proteins placed by automatic annotation (unreviewed entries).

Other members. Genes: BJ988_004196 (A0A7Z0IU84)

Pathway: dTDP-L-rhamnose biosynthesis (carbohydrate biosynthesis) in Nocardioides panzhihuensis.
